A KEGG organism pathway
Organism: Tateyamaria omphalii (Prokaryotes > Bacteria > Alphaproteobacteria > Tateyamaria)
Derived from the reference map by orthology, which does not show that the pathway is active here.

[Genes]
BWR18_09640: single-stranded-DNA-specific exonuclease RecJ [K07462; EC 3.1.-.-]
BWR18_06095: single-stranded DNA-binding protein [K03111]
BWR18_16325: DNA replication/repair protein RecF [K03629]
BWR18_13605: DNA repair protein RecO [K03584]
BWR18_14310: recombination protein RecR [K06187]
BWR18_07505: recombinase RecA [K03553]
BWR18_15660: DNA polymerase I [K02335; EC 2.7.7.7]
BWR18_10775: Holliday junction branch migration protein RuvA [K03550]
BWR18_10770: Holliday junction branch migration DNA helicase RuvB [K03551; EC 5.6.2.4]
BWR18_10780: crossover junction endodeoxyribonuclease RuvC [K01159; EC 3.1.21.10]
BWR18_07990: ATP-dependent DNA helicase RecG [K03655; EC 5.6.2.4]
BWR18_12725: DNA polymerase III subunit alpha [K02337; EC 2.7.7.7]
BWR18_16320: DNA polymerase III subunit beta [K02338; EC 2.7.7.7]
BWR18_14285: DNA polymerase III subunit gamma/tau [K02343; EC 2.7.7.7]
BWR18_15765: DNA polymerase III subunit delta [K02340; EC 2.7.7.7]
BWR18_02305: DNA polymerase III subunit delta' [K02341; EC 2.7.7.7]
BWR18_00065: DNA polymerase III subunit epsilon [K02342; EC 2.7.7.7]
BWR18_20450: DNA polymerase III subunit epsilon [K02342; EC 2.7.7.7]
BWR18_16535: DNA polymerase III subunit epsilon [K02342; EC 2.7.7.7]
BWR18_06360: DNA polymerase III subunit chi [K02339; EC 2.7.7.7]
BWR18_10830: primosomal protein N' [K04066; EC 5.6.2.4]

The pathway described above: Homologous recombination - Tateyamaria omphalii
KEGG pathway tom03440
Class: Genetic Information Processing > Replication and repair

Homologous recombination (HR) is essential for the accurate repair of DNA double-strand breaks (DSBs), potentially lethal lesions. HR takes place in the late S-G2 phase of the cell cycle and involves the generation of a single-stranded region of DNA, followed by strand invasion, formation of a Holliday junction, DNA synthesis using the intact strand as a template, branch migration and resolution. It is investigated that RecA/Rad51 family proteins play a central role. The breast cancer susceptibility protein Brca2 and the RecQ helicase BLM (Bloom syndrome mutated) are tumor suppressors that maintain genome integrity, at least in part, through HR.
